Iron-sulfur cluster biosynthesis in Sedimenticola thiotaurini

Class: Cofactor biosynthesis. Proteins placed by automatic annotation (unreviewed entries).

Member: cysteine desulfurase (EC 2.8.1.7). Genes: iscS (AAY24_08645, A0A0F7K5A7)
  (sulfur carrier)-H + L-cysteine = (sulfur carrier)-SH + L-alanine [RHEA:43892]
